Yersinia ruckeri Big Creek 74

Carbohydrate-active enzymes of this genome, by CAZy family (locus or protein name [GenBank protein]).
Taxonomy ID: 29486
Lineage: cellular organisms; Bacteria; Pseudomonadati; Pseudomonadota; Gammaproteobacteria; Enterobacterales; Yersiniaceae; Yersinia
Glycoside Hydrolases (GH) in 28 proteins; GlycosylTransferases (GT) in 32 proteins; Polysaccharide Lyases (PL) in 1 proteins; Carbohydrate Esterases (CE) in 3 proteins; Auxiliary Activitys (AA) in 2 proteins; Carbohydrate-Binding Modules (CBM) in 9 proteins

GH1 (2): UGYR_00455 [AKA37006.1]; UGYR_03275 [AKA37514.1]
GH2 (2): UGYR_03925 (LacZ) [AKA37626.1]; UGYR_15055 [AKA40047.1]
GH3 (1): UGYR_00340 [AKA36985.1]
GH4 (1): UGYR_11145 [AKA38895.1]
GH8 (1): UGYR_10715 [AKA38815.1]
GH13 (1): UGYR_08155 [AKA38372.1]
GH20 (1): UGYR_15330 [AKA39610.1]
GH23 (4): UGYR_06035 [AKA37997.1]; UGYR_02590 [AKA37392.1]; UGYR_07325 (MltC) [AKA38226.1]; UGYR_12810 [AKA39182.1]
GH23+CBM50+CBM50 (1): UGYR_14110 (MltD) [AKA39405.1]
GH24 (2): UGYR_01270 [AKA37152.1]; UGYR_02840 [AKA37434.1]
GH73 (1): UGYR_03675 (FlgJ) [AKA37584.1]
GH77 (1): UGYR_10925 (MalQ) [AKA38853.1]
GH102 (1): UGYR_06800 (MltA) [AKA38130.1]
GH103 (1): UGYR_05165 [AKA37846.1]
GH105 (1): UGYR_12600 [AKA39146.1]
GH154 (1): UGYR_12615 [AKA39149.1]
GH186 (1): UGYR_00160 (MdoG) [AKA39854.1]
GHnc (2): UGYR_13670 [AKA39336.1]; UGYR_00295 [AKA36976.1]
GT2 (7): UGYR_00165 [AKA36950.1]; UGYR_15035 [AKA39563.1]; UGYR_11235 [AKA38907.1]; UGYR_09875 [AKA38673.1]; UGYR_04675 [AKA37757.1]; UGYR_10705 (BcsA) [AKA38814.1]; UGYR_02455 [AKA37369.1]
GT4 (1): UGYR_14775 [AKA39521.1]
GT5 (1): UGYR_10885 (GlgA) [AKA38845.1]
GT9 (4): UGYR_12635 [AKA39153.1]; UGYR_09860 [AKA38670.1]; UGYR_11230 [AKA38906.1]; UGYR_09865 [AKA38671.1]
GT19 (1): UGYR_06640 (LpxB) [AKA38099.1]
GT26 (1): UGYR_09360 [AKA38582.1]
GT28 (1): UGYR_13165 (MurG) [AKA39247.1]
GT30 (1): UGYR_09870 [AKA38672.1]
GT32 (1): UGYR_08535 [AKA38443.1]
GT35 (3): UGYR_15005 [AKA39557.1]; UGYR_10920 [AKA38852.1]; UGYR_10890 [AKA38846.1]
GT51 (4): UGYR_11035 (MrcA) [AKA39986.1]; UGYR_07975 (MtgA) [AKA38337.1]; UGYR_05865 [AKA37964.1]; UGYR_13410 (MrcB) [AKA39294.1]
GT56 (1): UGYR_09370 [AKA38584.1]
GT83 (1): UGYR_02440 (ArnT) [AKA37366.1]
GT119 (2): UGYR_13160 [AKA39246.1]; UGYR_15155 [AKA39582.1]
GT120 (1): UGYR_09365 [AKA38583.1]
GT121 (2): UGYR_12640 [AKA39154.1]; UGYR_03765 [AKA39897.1]
PL8 (1): UGYR_12535 [AKA40005.1]
CE9 (2): UGYR_15300 (NagA) [AKA39604.1]; UGYR_12585 [AKA39143.1]
CE11 (1): UGYR_13195 (LpxC) [AKA39253.1]
AA10 (1): UGYR_11625 [AKA38978.1]
AA10+CBM5 (1): UGYR_13820 [AKA39364.1]
CBM5+CBM5 (1): UGYR_09460 [AKA38601.1]
CBM34+GH13 (1): UGYR_14345 [AKA39447.1]
CBM48+GH13 (2): UGYR_10870 [AKA38842.1]; UGYR_10875 [AKA38843.1]
CBM50 (2): UGYR_13580 [AKA39323.1]; UGYR_01020 [AKA37106.1]
CBM50+CBM50 (1): UGYR_11740 [AKA38996.1]